KBase model GCF_000698785.1, a genome-scale metabolic model of Nitrososphaera viennensis EN76: subsystems with one or two reactions
The model file names no subsystems; reactions are grouped by the subsystem or pathway that their identifiers have in BiGG, VMH, KEGG or MetaCyc, so a group may be only a fragment of its pathway.

Biosynthesis of siderophore group nonribosomal peptides
- H2O + Isochorismate → Pyruvate + 2,3-Dihydroxy-2,3-dihydrobenzoate in the cytosol. Isochorismate pyruvate-hydrolase (EC 3.3.2.1), encoded by NVIE_RS07700.

Benzoate degradation
- NADP + (S)-3-Hydroxybutyryl-CoA ⇌ NADPH + H+ + Acetoacetyl-CoA in the cytosol. (S)-3-Hydroxybutanoyl-CoA:NADP+ oxidoreductase (EC 1.1.1.157), encoded by NVIE_RS05285.

Oxidative Phosphorylation
- 2 H+ [cytosol] + H2 [cytosol] + Ubiquinone-8 [cytosol] ⇌ 2 H+ [extracellular space] + Ubiquinol-8 [cytosol]. hydrogenase (ubiquinone-8: 2 protons) (EC 1.18.99.1), encoded by hyfB and nuoB and NVIE_RS03445.
- FADH2 + Ubiquinone-8 → FAD + H+ + Ubiquinol-8 in the cytosol. succinate dehyrdogenase, encoded by NVIE_RS01325 and NVIE_RS01340.

Pentose and glucuronate interconversions
- H2O + 2 NAD + UDP-glucose ⇌ 2 NADH + 3 H+ + UDPglucuronate in the cytosol. UDP-glucose:NAD+ 6-oxidoreductase (EC 1.1.1.22), encoded by NVIE_RS11425.

(aminomethyl)phosphonate degradation
- H2O + PPi → 2 Phosphate + H+ in the cytosol. diphosphate phosphohydrolase (EC 3.6.1.1), encoded by ppa.

Cysteine Metabolism
- H2S2O3 + O-Acetyl-L-serine + trdrd → Acetate + H+ + Sulfite + L-Cysteine + trdox in the cytosol. O3-acetyl-L-serine:thiosulfate 2-amino-2-carboxyethyltransferase (reducing, L-cysteine-forming) (EC 2.5.1.47, 2.5.1.49), encoded by NVIE_RS03985 and NVIE_RS08485.

Transport, Vacuolar
- H2O [cytosol] → H2O [extracellular space]. H2Ot5, no gene assigned.

Purine and Pyrimidine Biosynthesis
- S-Dihydroorotate + Menaquinone 8 → Orotate + Menaquinol 8 in the cytosol. dihydroorotic acid (menaquinone-8) (EC 1.3.3.1), encoded by NVIE_RS13555.

Methane metabolism
- H2O + D-fructose-1,6-bisphosphate → Phosphate + D-fructose-6-phosphate in the cytosol. D-Fructose-1,6-bisphosphate 1-phosphohydrolase (EC 3.1.3.11), encoded by fbp.
- D-fructose-6-phosphate → D-arabino-6-Phospho-hex-3-ulose in the cytosol. D-arabino-hex-3-ulose-6-phosphate isomerase (EC 5.3.1.27), no gene assigned.

Peptidoglycan Metabolism
- ATP + NH3 + Undecaprenyl-diphospho-N-acetylmuramoyl-(N-acetylglucosamine)-L-alanyl-D-glutamyl-L-lysyl-D-alanyl-D-alanine → ADP + Phosphate + H+ + Undecaprenyl-diphospho-N-acetylmuramoyl-(N-acetylglucosamine)-L-alanyl-D-glutaminyl-L-lysyl-D-alanyl-D-alanine in the cytosol. Undecaprenyl-diphospho-N-acetylmuramoyl-(N-acetylglucosamine)- (EC 6.3.1.2), encoded by glnA and glnA.

Aminobenzoate degradation
- H2O + Benzamide → NH3 + Benzoate in the cytosol. Acylamide aminohydrolase (EC 3.5.1.4), encoded by NVIE_RS09775.
- H2O + 4-Nitrophenyl phosphate → Phosphate + PNP in the cytosol. 4-Nitrophenyl phosphate phosphohydrolase (EC 3.1.3.1, 3.1.3.2, 3.1.3.41), encoded by NVIE_RS00490 and NVIE_RS00495.

Synthesis and degradation of ketone bodies
- H2O + Acetyl-CoA + Acetoacetyl-CoA → CoA + H+ + HMG-CoA in the cytosol. acetyl-CoA:acetoacetyl-CoA C-acetyltransferase (thioester-hydrolysing, carboxymethyl-forming) (EC 2.3.3.10, 4.1.3.5), encoded by NVIE_RS00020.

superoxide radicals degradation
- 2 H+ + 2 O2- → O2 + H2O2 in the cytosol. Superoxide:superoxide oxidoreductase (EC 1.15.1.1), encoded by NVIE_RS14475.

superpathway of chorismate metabolism
- H2O + GTP → Formate + H+ + 7,8-Dihydroneopterin 3'-triphosphate in the cytosol. GTP 7,8-8,9-dihydrolase (EC 3.5.4.16), encoded by folE.
- 1-4-Dihydroxy-2-naphthoate + Farnesylfarnesylgeraniol → CO2 + PPi + 2-Demethylmenaquinol 8 in the cytosol. 1,4-dihydroxy-2-naphthoate octaprenyltransferase (EC 2.5.1.74), no gene assigned.

Lysine degradation
- 2-Oxo-6-aminocaproate → H2O + H+ + delta1-Piperideine-2-carboxylate in the cytosol. 6-Amino-2-oxohexanoate cyclation, no gene assigned.
- NADH + H+ + Crotonyl-CoA → NAD + Butyryl-CoA in the cytosol. Butanoyl-CoA:(acceptor) 2,3-oxidoreductase (EC 1.3.1.44, 1.3.8.1), encoded by NVIE_RS01000.

Galactose metabolism
- UDP-glucose ⇌ UDP-galactose in the cytosol. UDPglucose 4-epimerase (EC 5.1.3.2), encoded by NVIE_RS10420.
- UTP + D-Galactose 1-phosphate ⇌ PPi + UDP-galactose in the cytosol. UTP:alpha-D-galactose-1-phosphate uridylyltransferase (EC 2.7.7.10), encoded by NVIE_RS03350.

Citric Acid Cycle
- Fumarate + Menaquinol 8 ⇌ Succinate + Menaquinone 8 in the cytosol. fumarate reductase (EC 1.3.99.1), encoded by NVIE_RS01340 or (NVIE_RS01325 and NVIE_RS01340).
- Fumarate + 2-Demethylmenaquinol 8 ⇌ Succinate + 2-Demethylmenaquinone 8 in the cytosol. fumarate reductase (EC 1.3.99.1), encoded by NVIE_RS01340 or (NVIE_RS01325 and NVIE_RS01340).

Oxidoreduction of electron transfer metabolites
- NADH [cytosol] + 4.5 H+ [cytosol] + Ubiquinone-8 [cytosol] ⇌ NAD [cytosol] + 3.5 H+ [extracellular space] + Ubiquinol-8 [cytosol]. NADH dehydrogenase (ubiquinone-8 & 3.5 protons) (EC 1.6.5.3), encoded by NVIE_RS05590 and nuoK and NVIE_RS05615 and NVIE_RS05625 and NVIE_RS05595 and NVIE_RS05635 and NVIE_RS05640 and NVIE_RS05620 and NVIE_RS05630.

Starch and sucrose metabolism
- beta-D-Glucose 1-phosphate ⇌ beta-D-Glucose 6-phosphate in the cytosol. beta-D-Glucose 1-phosphate 1,6-phosphomutase (EC 5.4.2.6), encoded by NVIE_RS07100.
- D-Glucose + D-glucose-6-phosphate → H2O + Trehalose 6-phosphate in the cytosol. alpha,alpha-Trehalose-6-phosphate phosphoglucohydrolase (EC 3.2.1.122, 3.2.1.93), no gene assigned.

Glutathione metabolism
- H2O + Cys-Gly ⇌ Glycine + L-Cysteine in the cytosol. L-cysteinylglycine dipeptidase (EC 3.4.11.1, 3.4.11.2, 3.4.11.23), encoded by map or NVIE_RS05770.
- L-Glutamate + Cys-Gly → H2O + GSH in the cytosol. glutathione gamma-glutamylaminopeptidase (EC 2.3.2.2, 3.4.19.13), no gene assigned.

adenosylcobalamin biosynthesis II (aerobic)
- S-Adenosyl-L-methionine + UroporphyrinogenIII ⇌ S-Adenosyl-homocysteine + H+ + Precorrin 1 in the cytosol. S-adenosyl-L-methionine:uroporphyrinogen-III C-methyltransferase (EC 2.1.1.107), encoded by cobA.
- S-Adenosyl-L-methionine + Precorrin 1 ⇌ S-Adenosyl-homocysteine + Precorrin 2 in the cytosol. S-adenosyl-L-methionine:precorrin-1 C-methyltransferase (EC 2.1.1.107), encoded by cobA.

Vitamin B6 metabolism
- H2O + 4-(Phosphonooxy)-threonine → Phosphate + 4-Hydroxy-L-threonine in the cytosol. O-Phospho-4-hydroxy-L-threonine phospho-lyase (adding water) (EC 4.2.3.1), encoded by NVIE_RS09890 and NVIE_RS02325.
- L-Glutamine + Glyceraldehyde3-phosphate + D-Ribulose5-phosphate → 3 H2O + Phosphate + Pyridoxal phosphate + L-Glutamate + H+ in the cytosol. Pyridoxal 5-phosphate synthase, encoded by pdxT or pdxS.

enterobacterial common antigen biosynthesis
- UDP-N-acetylglucosamine + Undecaprenylphosphate ⇌ UMP + Undecaprenyl diphospho N-acetyl-glucosamine in the cytosol. UDP-N-acetyl-D-glucosamine:undecaprenyl-phosphate N-acetyl-D-glucosamine phosphotransferase (EC 2.7.8.33), encoded by NVIE_RS06465.

aerobic respiration I (cytochrome c)
- Succinate + Ubiquinone-8 ⇌ Fumarate + Ubiquinol-8 in the cytosol. fumarate reductase complex (i.e. FRD, involved in anaerobic respiration, repressed in aerobic respiration) (EC 1.3.5.1, 1.3.99.1), encoded by NVIE_RS01340 or (NVIE_RS01325 and NVIE_RS01340).

pyruvate to cytochrome bo oxidase electron transfer
- H2O + Pyruvate + Ubiquinone-8 → CO2 + Acetate + Ubiquinol-8 in the cytosol. pyruvic (cytochrome b1) dehydrogenase (EC 1.2.2.2, 1.2.5.1), encoded by NVIE_RS00440.

Central Metabolism
- CO2 + H+ + Succinyl-CoA + Reducedferredoxin ⇌ CoA + 2-Oxoglutarate + Oxidizedferredoxin in the cytosol. 2-oxoglutarate synthase (rev) (EC 1.2.7.3), encoded by NVIE_RS14100 or NVIE_RS14105.

Carbon fixation pathways in prokaryotes
- Fumarate + FADH2 → FAD + Succinate + H+ in the cytosol. Succinate:(acceptor) oxidoreductase (EC 1.3.99.1), encoded by NVIE_RS01325 and NVIE_RS01340.

Glycerolipid metabolism
- NAD + Glycerol ⇌ NADH + H+ + D-Glyceraldehyde in the cytosol. Glycerol:NAD+ oxidoreductase (EC 1.1.1.-, 1.1.1.1, 1.1.1.21), encoded by NVIE_RS11205 and NVIE_RS07900 and NVIE_RS09220 and NVIE_RS11705 and NVIE_RS01960 and NVIE_RS12470.

Styrene degradation
- H2O + Acrylamide → NH3 + Acrylate in the cytosol. AMID5 (EC 3.5.1.4), encoded by NVIE_RS09775.

arsenic detoxification (mammals)
- Arsenite [cytosol] ⇌ Arsenite [extracellular space]. arsenite transporter via uniport, encoded by NVIE_RS12475.

superpathway of histidine, purine, and pyrimidine biosynthesis
- S-Dihydroorotate + Ubiquinone-8 → Orotate + Ubiquinol-8 in the cytosol. (S)-dihydroorotate:quinone oxidoreductase (EC 1.3.3.1, 1.3.5.2), encoded by NVIE_RS13555.

Tryptophan metabolism
- H2O + Indole-3-acetamide → NH3 + Indoleacetate in the cytosol. Indole-3-acetamide amidohydrolase (EC 3.5.1.4), encoded by NVIE_RS09775.

Respiration
- NADP + H+ + Reducedferredoxin ⇌ NADPH + Oxidizedferredoxin in the cytosol. Ferredoxin:NADP+ oxidoreductase (EC 1.18.1.2), encoded by NVIE_RS03890.

Threonine and Lysine Metabolism
- NADPH + NH3 + 2 H+ + tetrahydrodipicolinate → NADP + meso-2,6-Diaminopimelate in the cytosol. diaminopimelate dehydrogenase, no gene assigned.

L-isoleucine degradation I
- NAD + CoA + 3MOP → NADH + CO2 + 2-Methylbutyryl-CoA in the cytosol. (S)-3-methyl-2-oxopentanoate:NAD+ 2-oxidoreductase (CoA-methylbutanoylating) (EC 1.2.1.-, 1.2.1.25), no gene assigned.

Teichoic acid biosynthesis
- Isopentenyldiphosphate + all-trans-Hexaprenyl diphosphate → PPi + H+ + all-trans-Heptaprenyl diphosphate in the cytosol. trans-hexaprenyltranstransferase (EC 2.5.1.-, 2.5.1.30), no gene assigned.

Fatty Acid Metabolism
- 2 H2O + NADP + Octadecenoyl-CoA → NADPH + O2 + 2 H+ + strcoa in the cytosol. stearoyl-CoA desaturase (n-C18:0CoA -> n-C18:1CoA), no gene assigned.
- 7 H2O + ATP + 7 NAD + 8 CoA + 6 FAD + hexadecenoate → 7 NADH + PPi + AMP + 8 Acetyl-CoA + 2 H+ + 6 FADH2 in the cytosol. Fatty acid oxidation (n-C16:1), no gene assigned.

Lipid A-core biosynthesis (E. coli K-12)
- 3 H+ + kdo2-lipid a + ADP-L-glycero-D-manno-heptose → ADP + heptosyl-kdo2-lipidA in the cytosol. heptosyltransferase I (LPS core synthesis) (EC 2.4.-.-), no gene assigned.
- ADP-L-glycero-D-manno-heptose + heptosyl-kdo2-lipidA → ADP + heptosyl-heptosyl-kdo2-lipidA in the cytosol. heptosyltransferase II (LPS core synthesis) (EC 2.-.-.-), no gene assigned.

Nucleotide Metabolism
- AMP + Triphosphate → ADP + PPi in the cytosol. adenylate kinase (Inorganic triphosphate), no gene assigned.

Toluene degradation
- H2O + NAD + p-Hydroxybenzaldehyde → NADH + 2 H+ + 4-Hydroxybenzoate in the cytosol. 4-hydroxybenzaldehyde:NAD+ oxidoreductase (EC 1.2.1.28, 1.2.1.64), no gene assigned.

D-Alanine metabolism
- L-Alanine → D-Alanine in the cytosol. alanine racemase (EC 5.1.1.1), no gene assigned.
- ATP + 2 D-Alanine → ADP + Phosphate + H+ + Ala-Ala in the cytosol. D-AlanineD-Alanine ligase (ADP-forming) (EC 6.3.2.4), no gene assigned.

L-lysine biosynthesis I
- Pyruvate + L-Aspartate4-semialdehyde → 2 H2O + H+ + Dihydrodipicolinate in the cytosol. L-Aspartate-4-semialdehyde hydro-lyase (adding pyruvate and cyclizing) (EC 4.2.1.52), no gene assigned.

Nitrogen metabolism
- 16 ADP + 16 Phosphate + 2 NH3 + 6 H+ + 8 Oxidizedferredoxin + H2 → 16 H2O + 16 ATP + N2 + 8 Reducedferredoxin in the cytosol. reduced ferredoxin:dinitrogen oxidoreductase (ATP-hydrolysing) (EC 1.18.6.1), no gene assigned.

Fatty acid synthesis
- 8 H2O + 16 NADP + 7 CO2 + 7 ACP + Octadecanoyl-ACP → 16 NADPH + 15 H+ + Acetoacetyl-ACP + 7 Malonyl-acyl-carrierprotein- in the cytosol. Fatty acid biosynthesis (n-C18:0), no gene assigned.

Caffeine metabolism
- H2O + NAD + Formaldehyde + XAN → NADH + O2 + H+ + 3-Methylxanthine in the cytosol. rxn07757 (EC 1.13.12.-), no gene assigned.
- H2O + NAD + Formaldehyde + 3-Methylxanthine → NADH + O2 + H+ + Theophylline in the cytosol. rxn07763 (EC 1.13.12.-), no gene assigned.

Transport, extracellular
- Ca2+ [extracellular space] + H+ [cytosol] → Ca2+ [cytosol] + H+ [extracellular space]. calcium transport in/out via proton antiporter (EC 2.A.19.-.-), no gene assigned.

UTP and CTP dephosphorylation II
- 2 Phosphate + 3 H+ + UMP → 2 H2O + UTP in the cytosol. ATP diphosphohydrolase (phosphate-forming) (EC 3.6.1.5), no gene assigned.

superpathway of (Kdo)2-lipid A biosynthesis
- D-Ribulose5-phosphate → D-Arabinose5-phosphate in the cytosol. D-arabinose-5-phosphate aldose-ketose-isomerase (EC 5.3.1.13), no gene assigned.

trehalose biosynthesis I
- UDP + Trehalose 6-phosphate → UDP-glucose + D-glucose-6-phosphate in the cytosol. UDPglucose:D-glucose-6-phosphate 1-alpha-D-glucosyltransferase (EC 2.4.1.15), no gene assigned.

1,3-propanediol biosynthesis (engineered)
- D-Glucose [extracellular space] + H+ [extracellular space] → D-Glucose [cytosol] + H+ [cytosol]. D-glucose transport in via proton symport, no gene assigned.

Biosynthesis of unsaturated fatty acids
- H2O + strcoa → CoA + H+ + ocdca in the cytosol. Stearoyl-CoA hydrolase (EC 3.1.2.2), no gene assigned.

superpathway of phospholipid biosynthesis I (bacteria)
- Glycerol-3-phosphate + strcoa → CoA + 1-octadecanoyl-sn-glycerol 3-phosphate in the cytosol. acyl-CoA:sn-glycerol-3-phosphate 1-O-acyltransferase (EC 2.3.1.15), no gene assigned.